MapMan bin: Cell wall organisation > sporopollenin > biosynthesis > long-chain fatty acid hydroxylase
Species: Allium sativum
Database: MapMan bin assignment (PLAZA 5.0)
Identifier: 21.8.1.8
Parent bin: Cell wall organisation > sporopollenin > biosynthesis

Genes assigned to this bin (1):
- Asa2G05295
